3-deoxy-D-manno-octulosonate biosynthesis in Halopseudomonas yangmingensis

Class: Carbohydrate biosynthesis. Proteins placed by automatic annotation (unreviewed entries).

Sub-pathway: 3-deoxy-D-manno-octulosonate from D-ribulose 5-phosphate
Step 2 of 3: 3-deoxy-8-phosphooctulonate synthase (EC 2.5.1.55). Genes: kdsA (SAMN05216217_103103, A0A1I4PVZ2)
  D-arabinose 5-phosphate + phosphoenolpyruvate + H2O = 3-deoxy-alpha-D-manno-2-octulosonate-8-phosphate + phosphate [RHEA:14053]
